RNA processing > RNA surveillance > mRNA deadenylation-dependent decay > mRNA deadenylation
Sorghum bicolor, MapMan bin assignment (PLAZA 5.0)

Identifier: 16.4.2.1
Parent bin: RNA processing > RNA surveillance > mRNA deadenylation-dependent decay
Child terms with annotated genes: RNA processing > RNA surveillance > mRNA deadenylation-dependent decay > mRNA deadenylation > poly(A)-specific ribonuclease (PARN) (1); RNA processing > RNA surveillance > mRNA deadenylation-dependent decay > mRNA deadenylation > CCR4-NOT complex (10)

RNA processing > RNA surveillance > mRNA deadenylation-dependent decay > mRNA deadenylation > poly(A)-specific ribonuclease (PARN) (1):
LOC8073560

RNA processing > RNA surveillance > mRNA deadenylation-dependent decay > mRNA deadenylation > CCR4-NOT complex (10):
- LOC110430397 (general negative regulator of transcription subunit 3)
- LOC110429948 (carbon catabolite repressor protein 4 homolog 1-like)
- LOC8059223 (uncharacterized LOC8059223)
- LOC8058085 (CCR4-NOT transcription complex subunit 1)
- LOC8081424 (uncharacterized LOC8081424)
- LOC110429916 (uncharacterized LOC110429916)
- LOC8081948 (probable NOT transcription complex subunit VIP2)
- LOC8066931 (carbon catabolite repressor protein 4 homolog 1)
- LOC8064155 (probable NOT transcription complex subunit VIP2)
- LOC8081555 (CCR4-NOT transcription complex subunit 1)
